Molybdopterin biosynthesis in Streptomyces bathyalis

Class: Cofactor biosynthesis. Proteins placed by automatic annotation (unreviewed entries).

Member: molybdopterin molybdotransferase (EC 2.10.1.1). Genes: G4Z16_04375 (A0A7T1T3K8), G4Z16_20445 (A0A7T1T8L4), G4Z16_04370 (A0A7T1WR71), G4Z16_16555 (A0A7T1WT21)
  adenylyl-molybdopterin + molybdate = Mo-molybdopterin + AMP + H(+) [RHEA:35047]
Member: GTP 3',8-cyclase (EC 4.1.99.22). Genes: moaA (G4Z16_27420, A0A7T1TAV6)
  GTP + AH2 + S-adenosyl-L-methionine = (8S)-3',8-cyclo-7,8-dihydroguanosine 5'-triphosphate + 5'-deoxyadenosine + L-methionine + A + H(+) [RHEA:49576]
Member: cyclic pyranopterin monophosphate synthase (EC 4.6.1.17). Genes: moaC (G4Z16_20450, A0A7T1T8I8)
  (8S)-3',8-cyclo-7,8-dihydroguanosine 5'-triphosphate = cyclic pyranopterin phosphate + diphosphate [RHEA:49580]
Other members. Genes: G4Z16_20455 (A0A7T1T8J5)
